One subsystem of EMBL GEMs Psychromonas hadalis ATCC BAA 638, a genome-scale metabolic model of Psychromonas hadalis ATCC BAA 638: 3 reactions and 3 genes.
The model file names no subsystems; reactions are grouped by the subsystem or pathway that their identifiers have in BiGG, VMH, KEGG or MetaCyc, so a group may be only a fragment of its pathway.

1. Adenylate kinase
   CMP + CTP <-> 2 CDP  (cytosol)
   Genes: WP_022941923.1

2. Adenylate kinase
   CTP + DCMP <-> CDP + DCDP  (cytosol)
   Genes: WP_022941923.1

3. Sulfate adenylyltransferase, EC 2.7.7.4
   ATP + H+ + Sulfate -> Adenosine 5'-phosphosulfate + Diphosphate  (cytosol)
   Genes: WP_022942143.1 and WP_022942144.1

Genes: WP_022941923.1, WP_022942143.1, WP_022942144.1

Subsystem: Nucleotides